Vitamin B2 metabolism in Paenibacillus daejeonensis DSM 15491
Subsystem of AGORA2 Paenibacillus daejeonensis DSM 15491, a genome-scale metabolic model of Paenibacillus daejeonensis DSM 15491, version 2.01. It holds 14 reactions and 19 genes.
Reactions are grouped by the subsystem they have in other AGORA2 strains.

- D-ribulose 5-phosphate(2-) -> 3,4-dihydroxy-2-butanone 4-phosphate + Formate + H+ in the cytoplasm. 3,4-Dihydroxy-2-butanone-4-phosphate synthase (EC 4.1.99.12), encoded by 1122917.3.4766_6.peg.
- 4-(1-D-Ribitylamino)-5-aminouracil + 3,4-dihydroxy-2-butanone 4-phosphate -> 6,7-Dimethyl-8-(1-D-ribityl)lumazine + 2 H2O + phosphate in the cytoplasm. riboflavin synthase (EC 2.5.1.9), encoded by 1122917.3.4765_8.peg.
- 2 6,7-Dimethyl-8-(1-D-ribityl)lumazine -> 4-(1-D-Ribitylamino)-5-aminouracil + Riboflavin in the cytoplasm. riboflavin synthase (EC 2.5.1.9), encoded by 1122917.3.4767_10.peg.
- ATP + Riboflavin -> ADP + FMN + H+ in the cytoplasm. Riboflavin Kinase (EC 2.7.1.26), encoded by 1122917.3.5521_17_19.peg.
- ATP + FMN + H+ -> FAD + Diphosphate in the cytoplasm. FMN Adenylyltransferase (EC 2.7.7.2), encoded by 1122917.3.5521_17_19.peg.
- FMN + H+ + NADH -> Reduced FMN + NAD+ in the cytoplasm. FMN reductase (EC 1.5.1.29), encoded by g.29647.CDS.1962.
- 4 Fe2+ + 4 H+ + O2 -> 4 Fe3+ + 2 H2O in the cytoplasm. Ferroxidase (EC 1.16.3.1), encoded by g.29647.CDS.1697.
- GTP + 3 H2O -> 2,5-Diamino-6-hydroxy-4-(5-phosphoribosylamino)-pyrimidine + Formate + 2 H+ + Diphosphate in the cytoplasm. GTP cyclohydrolase II (EC 3.5.4.25), encoded by 1122917.3."4766_6.peg or 1122917.3.825".peg.
- 2,5-Diamino-6-hydroxy-4-(5-phosphoribosylamino)-pyrimidine + H2O + H+ -> 5-Amino-6-(5-phosphoribosylamino)uracil + Ammonium in the cytoplasm. diaminohydroxyphosphoribosylaminopyrimidine deaminase (EC 3.5.4.26), encoded by (g.29647.CDS.4770 and (g.29647.CDS.1814 or g.29647.CDS.4770)) or g.29647.CDS.5100.
- 5-Amino-6-(5-phosphoribosylamino)uracil + H+ + NADPH -> 5-Amino-6-(5-phosphoribitylamino)uracil + NADP+ in the cytoplasm. 5-amino-6-(5-phosphoribosylamino)uracil reductase (EC 1.1.1.193), encoded by 1122917.3."1553_5.peg or 1122917.3.4768_2_5".peg.
- 5-Amino-6-(5-phosphoribitylamino)uracil + H2O -> 4-(1-D-Ribitylamino)-5-aminouracil + phosphate in the cytoplasm. pyrimidine phosphatase (EC 3.1.3.-), no gene assigned.
- GTP + 3 H2O -> 2,5-Diamino-6-(ribosylamino)-4-(3H)-pyrimidinone 5-phosphate + Formate + 2 H+ + Diphosphate in the cytoplasm. GTP cyclohydrolase II (25drapp) (EC 3.5.4.25), encoded by 1122917.3.peg.4766 or 1122917.3.peg.825.
- 2,5-Diamino-6-(ribosylamino)-4-(3H)-pyrimidinone 5-phosphate + H2O + H+ -> 5-Amino-6-(5-phosphoribosylamino)uracil + Ammonium in the cytoplasm. diaminohydroxyphosphoribosylaminopryrimidine deaminase (25drapp) (EC 3.5.4.26), encoded by 1122917.3.4768_2_5.peg.
- ATP + GTP -> AMP + Guanosine 3-diphosphate 5-triphosphate + H+ in the cytoplasm. GTP diphosphokinase (EC 2.7.6.5), encoded by g.29647.CDS.6236 or g.29647.CDS.4833 or g.29647.CDS.4589.

Genes: 1122917.3."1553_5.peg, 1122917.3.4768_2_5".peg, 1122917.3.4766_6.peg, g.29647.CDS.4770, g.29647.CDS.1814, g.29647.CDS.5100, 1122917.3.4768_2_5.peg, g.29647.CDS.1697, 1122917.3.5521_17_19.peg, g.29647.CDS.1962, 1122917.3."4766_6.peg, 1122917.3.825".peg, 1122917.3.peg.4766, 1122917.3.peg.825, g.29647.CDS.6236, g.29647.CDS.4833, g.29647.CDS.4589, 1122917.3.4765_8.peg, 1122917.3.4767_10.peg